# RNA biosynthesis > RNA polymerase II-dependent transcription > transcription elongation > SPT6-IWS1 transcription elongation complex

Organism: Trifolium pratense
Source: MapMan bin assignment (PLAZA 5.0)

RNA biosynthesis > RNA polymerase II-dependent transcription > transcription elongation > SPT6-IWS1 transcription elongation complex > component SPT6 (2):
TPR.G26612 TPR.G30407

RNA biosynthesis > RNA polymerase II-dependent transcription > transcription elongation > SPT6-IWS1 transcription elongation complex > component IWS1 (2):
TPR.G19450 TPR.G13863

Identifier: 15.3.5.4
Parent bin: RNA biosynthesis > RNA polymerase II-dependent transcription > transcription elongation
Child terms with annotated genes: RNA biosynthesis > RNA polymerase II-dependent transcription > transcription elongation > SPT6-IWS1 transcription elongation complex > component SPT6 (2); RNA biosynthesis > RNA polymerase II-dependent transcription > transcription elongation > SPT6-IWS1 transcription elongation complex > component IWS1 (2)
